Organism: Triticum dicoccoides
Source: MapMan bin assignment (PLAZA 5.0)

Dehydrogenase component P-protein (2):
LOC119268662, TRIDC3BG041880

Aminomethyltransferase component T-protein (2):
- LOC119356526 (aminomethyltransferase, mitochondrial-like)
- TRIDC2BG071450

Dihydrolipoyl dehydrogenase component L-protein (4):
- LOC119327734 (leghemoglobin reductase-like)
- LOC119366632 (leghemoglobin reductase-like)
- TRIDC1AG009170
- TRIDC1BG011360

Lipoamide-containing component H-protein (4):
- LOC119317911 (glycine cleavage system H protein, mitochondrial-like)
- LOC119323141 (glycine cleavage system H protein 2, mitochondrial-like)
- LOC119322819 (glycine cleavage system H protein, mitochondrial)
- TRIDC6AG023140

MapMan bin: Photosynthesis > photorespiration > glycine decarboxylase complex
Identifier: 1.3.4
Parent bin: Photosynthesis > photorespiration
Child terms with annotated genes: Photosynthesis > photorespiration > glycine decarboxylase complex > glycine dehydrogenase component P-protein (2); Photosynthesis > photorespiration > glycine decarboxylase complex > aminomethyltransferase component T-protein (2); Photosynthesis > photorespiration > glycine decarboxylase complex > dihydrolipoyl dehydrogenase component L-protein (4); Photosynthesis > photorespiration > glycine decarboxylase complex > lipoamide-containing component H-protein (4)
